Pyruvate metabolism - Sneathiella marina
KEGG pathway snea00620
Organism: Sneathiella marina (Prokaryotes > Bacteria > Alphaproteobacteria > Sneathiella)
Derived from the reference map by orthology, which does not show that the pathway is active here.
Class: Metabolism > Carbohydrate metabolism

[Pyruvate oxidation, pyruvate => acetyl-CoA (module M00307, complete in this genome)]
1) Pyruvate + Thiamin diphosphate => 2-(alpha-Hydroxyethyl)thiamine diphosphate. Pyruvate + Thiamin diphosphate <=> 2-(alpha-Hydroxyethyl)thiamine diphosphate + CO2 (R00014, EC 1.2.4.1). Catalysed by pyruvate dehydrogenase E1 component subunit alpha: pdhA (NBZ79_10345); pyruvate dehydrogenase E1 component subunit beta: NBZ79_10340.
2) 2-(alpha-Hydroxyethyl)thiamine diphosphate + Enzyme N6-(lipoyl)lysine <=> [Dihydrolipoyllysine-residue acetyltransferase] S-acetyldihydrolipoyllysine + Thiamin diphosphate (R03270, EC 1.2.4.1). Catalysed by pyruvate dehydrogenase E1 component subunit alpha: pdhA; pyruvate dehydrogenase E1 component subunit beta: NBZ79_10340.
3) [Dihydrolipoyllysine-residue acetyltransferase] S-acetyldihydrolipoyllysine <=> Acetyl-CoA + Enzyme N6-(dihydrolipoyl)lysine. Acetyl-CoA + Enzyme N6-(dihydrolipoyl)lysine <=> CoA + [Dihydrolipoyllysine-residue acetyltransferase] S-acetyldihydrolipoyllysine (R02569, EC 2.3.1.12). Catalysed by pyruvate dehydrogenase E2 component (dihydrolipoyllysine-residue acetyltransferase): NBZ79_10335.
* Alternative to steps 1-3: Pyruvate => Acetyl-CoA. Pyruvate + CoA + NAD+ <=> Acetyl-CoA + CO2 + NADH + H+ (R00209, EC 1.2.1.104). Catalysed by pyruvate dehydrogenase E1 component subunit alpha: pdhA; pyruvate dehydrogenase E1 component subunit beta: NBZ79_10340; dihydrolipoyl dehydrogenase: lpdA (NBZ79_01630), lpdA (NBZ79_10330); pyruvate dehydrogenase E2 component (dihydrolipoyllysine-residue acetyltransferase): NBZ79_10335. Alternatively: 2 Reduced ferredoxin + Acetyl-CoA + CO2 + 2 H+ <=> 2 Oxidized ferredoxin + Pyruvate + CoA (R01196, EC 1.2.7.11). Catalysed by 2-oxoglutarate/2-oxoacid ferredoxin oxidoreductase subunit alpha: NBZ79_03705; 2-oxoglutarate/2-oxoacid ferredoxin oxidoreductase subunit beta: NBZ79_03700.
4) Enzyme N6-(dihydrolipoyl)lysine <=> Enzyme N6-(lipoyl)lysine. Enzyme N6-(dihydrolipoyl)lysine + NAD+ <=> Enzyme N6-(lipoyl)lysine + NADH + H+ (R07618, EC 1.8.1.4). Catalysed by dihydrolipoyl dehydrogenase: lpdA.

[CAM (Crassulacean acid metabolism), dark (module M00168, complete in this genome)]
1) Phosphoenolpyruvate + CO2 => Oxaloacetate. Orthophosphate + Oxaloacetate <=> H2O + Phosphoenolpyruvate + CO2 (R00345, EC 4.1.1.31). Catalysed by phosphoenolpyruvate carboxylase: ppc (NBZ79_17085).
2) Oxaloacetate <=> (S)-Malate. (S)-Malate + NAD+ <=> Oxaloacetate + NADH + H+ (R00342, EC 1.1.1.37). Catalysed by malate dehydrogenase: mdh (NBZ79_01605).

[CAM (Crassulacean acid metabolism), light (module M00169, complete in this genome)]
1) (S)-Malate <=> Pyruvate + CO2. (S)-Malate + NADP+ <=> Pyruvate + CO2 + NADPH + H+ (R00216, EC 1.1.1.40). Catalysed by malate dehydrogenase (oxaloacetate-decarboxylating)(NADP+): NBZ79_13675, NBZ79_18685.
2) Pyruvate <=> Phosphoenolpyruvate. ATP + Pyruvate + Orthophosphate <=> AMP + Phosphoenolpyruvate + Diphosphate (R00206, EC 2.7.9.1). Catalysed by pyruvate, orthophosphate dikinase: ppdK (NBZ79_07300).

[Further reactions]
* Acetyl-CoA <=> Acetyl phosphate. Acetyl-CoA + Orthophosphate <=> CoA + Acetyl phosphate (R00230, EC 2.3.1.8). Catalysed by phosphate acetyltransferase: pta (NBZ79_17470).
* Phosphoenolpyruvate => Pyruvate. ATP + Pyruvate <=> ADP + Phosphoenolpyruvate (R00200, EC 2.7.1.40). Catalysed by pyruvate kinase: pyk (NBZ79_07640).
* Acetate <=> Acetyl-CoA. ATP + Acetate + CoA <=> ADP + Acetyl-CoA + Orthophosphate (R00229, EC 6.2.1.13). Catalysed by acetate---CoA ligase (ADP-forming): NBZ79_16330.
* Acetate <=> Acetyl adenylate. ATP + Acetate <=> Diphosphate + Acetyl adenylate (R00316, EC 6.2.1.1). Catalysed by acetyl-CoA synthetase: acs (NBZ79_04555), NBZ79_06360.
* Acetyl adenylate <=> Acetyl-CoA. Acetyl adenylate + CoA <=> AMP + Acetyl-CoA (R00236, EC 6.2.1.1). Catalysed by acetyl-CoA synthetase: acs, NBZ79_06360.
* Acetyl-CoA => Acetoacetyl-CoA. 2 Acetyl-CoA <=> CoA + Acetoacetyl-CoA (R00238, EC 2.3.1.9). Catalysed by acetyl-CoA C-acetyltransferase: NBZ79_06035, NBZ79_06320, NBZ79_13645, NBZ79_14110, NBZ79_15105, NBZ79_16390, NBZ79_18190.
* Acetyl-CoA => (S)-Malate. (S)-Malate + CoA <=> Acetyl-CoA + H2O + Glyoxylate (R00472, EC 2.3.3.9). Catalysed by malate synthase: NBZ79_01870.
* (S)-Malate <=> Pyruvate. (S)-Malate + NAD+ <=> Pyruvate + CO2 + NADH + H+ (R00214, EC 1.1.1.38). Catalysed by malate dehydrogenase (oxaloacetate-decarboxylating): NBZ79_09085.
* Acetyl-CoA => Malonyl-CoA. ATP + Acetyl-CoA + HCO3- <=> ADP + Orthophosphate + Malonyl-CoA (R00742, EC 6.4.1.2). Catalysed by acetyl-CoA carboxylase, biotin carboxylase subunit: NBZ79_01210, accC (NBZ79_09805); acetyl-CoA carboxylase carboxyl transferase subunit alpha: NBZ79_03905; acetyl-CoA carboxylase carboxyl transferase subunit beta: accD (NBZ79_00435); acetyl-CoA carboxylase biotin carboxyl carrier protein: NBZ79_01205, accB (NBZ79_09810), NBZ79_15855.
* Acetyl-CoA => alpha-Isopropylmalate. alpha-Isopropylmalate + CoA <=> Acetyl-CoA + 3-Methyl-2-oxobutanoic acid + H2O (R01213, EC 2.3.3.13). Catalysed by 2-isopropylmalate synthase: cimA (NBZ79_09685), leuA (NBZ79_13755).
* (R)-Lactate => Pyruvate. (R)-Lactate + 2 Ferricytochrome c <=> Pyruvate + 2 Ferrocytochrome c + 2 H+ (R00197, EC 1.1.2.4). Catalysed by D-lactate dehydrogenase (cytochrome): NBZ79_15755.
* Oxaloacetate <=> Phosphoenolpyruvate. ATP + Oxaloacetate <=> ADP + Phosphoenolpyruvate + CO2 (R00341, EC 4.1.1.49). Catalysed by phosphoenolpyruvate carboxykinase (ATP): NBZ79_19470.
* Phosphoenolpyruvate => Pyruvate. Nucleoside triphosphate + Pyruvate <=> NDP + Phosphoenolpyruvate (R02320, EC 2.7.1.40). Catalysed by pyruvate kinase: pyk.
* (S)-Malate <=> Fumarate. (S)-Malate <=> Fumarate + H2O (R01082, EC 4.2.1.2). Catalysed by fumarate hydratase, class I: NBZ79_15695.
* Acetaldehyde <=> Acetate. Acetaldehyde + NAD+ + H2O <=> Acetate + NADH + H+ (R00710, EC 1.2.1.3). Catalysed by aldehyde dehydrogenase (NAD+): NBZ79_04980, NBZ79_17440.
* Ethanol <=> Acetaldehyde. Ethanol + NAD+ <=> Acetaldehyde + NADH + H+ (R00754, EC 1.1.1.1). Catalysed by S-(hydroxymethyl)glutathione dehydrogenase / alcohol dehydrogenase: NBZ79_08495, NBZ79_14775, NBZ79_19060; alcohol dehydrogenase, propanol-preferring: NBZ79_02585, NBZ79_10825.
* (R)-S-Lactoylglutathione => (R)-Lactate. (R)-S-Lactoylglutathione + H2O <=> Glutathione + (R)-Lactate (R01736, EC 3.1.2.6). Catalysed by hydroxyacylglutathione hydrolase: NBZ79_14765, gloB (NBZ79_18170).
* (R)-Lactaldehyde <=> Methylglyoxal. (R)-Lactaldehyde + NAD+ <=> Methylglyoxal + NADH + H+ (R02527, EC 1.1.1.79). Catalysed by glyoxylate/hydroxypyruvate reductase: NBZ79_01925.
* (R)-S-Lactoylglutathione <=> Methylglyoxal. (R)-S-Lactoylglutathione <=> Glutathione + Methylglyoxal (R02530, EC 4.4.1.5). Catalysed by lactoylglutathione lyase: gloA (NBZ79_10440).
* Ethanol <=> Acetaldehyde. Ethanol + 2 Ferricytochrome c <=> 2 Ferrocytochrome c + Acetaldehyde + 2 H+ (R05198, EC 1.1.2.8). Catalysed by alcohol dehydrogenase (cytochrome c): NBZ79_14185.

[Compounds on the reference map, across all species]
Pyruvate; Acetyl-CoA; Acetate; Oxaloacetate; Succinate; Formate; Thiamin diphosphate; Phosphoenolpyruvate; Malonyl-CoA; Acetaldehyde; Fumarate; (S)-Malate; (S)-Lactate; Acetyl phosphate; (R)-Lactate; Acetoacetyl-CoA; (S)-Lactaldehyde; Ethanol; Methylglyoxal; (R)-Lactaldehyde; (R)-2-Hydroxybutane-1,2,4-tricarboxylate; (R)-2-Ethylmalate; alpha-Isopropylmalate; Acetylenedicarboxylate; (R)-S-Lactoylglutathione; 2-Hydroxyethylenedicarboxylate; 2-(alpha-Hydroxyethyl)thiamine diphosphate; Acetyl adenylate; 2-Propylmalate; Enzyme N6-(lipoyl)lysine; Enzyme N6-(dihydrolipoyl)lysine; [Dihydrolipoyllysine-residue acetyltransferase] S-acetyldihydrolipoyllysine

[Modules complete in this genome]
* CAM (Crassulacean acid metabolism), dark (M00168)
* Pyruvate oxidation, pyruvate => acetyl-CoA (M00307)
* CAM (Crassulacean acid metabolism), light (M00169)

[Related pathways]
* Glycolysis / Gluconeogenesis; Citrate cycle (TCA cycle); Fatty acid biosynthesis; Alanine, aspartate and glutamate metabolism; Glycine, serine and threonine metabolism; Valine, leucine and isoleucine biosynthesis; Lysine biosynthesis; Glyoxylate and dicarboxylate metabolism; Propanoate metabolism; Butanoate metabolism; Nicotinate and nicotinamide metabolism
